CDP-diacylglycerol biosynthesis in Shewanella insulae

Class: Phospholipid metabolism. Proteins placed by automatic annotation (unreviewed entries).

Sub-pathway: CDP-diacylglycerol from sn-glycerol 3-phosphate
Step 1 of 3: glycerol-3-phosphate 1-O-acyltransferase (EC 2.3.1.15). Genes: plsB (GNT65_15155, A0A6L7I170)
  sn-glycerol 3-phosphate + an acyl-CoA = a 1-acyl-sn-glycero-3-phosphate + CoA [RHEA:15325]
Step 2 of 3: 1-acylglycerol-3-phosphate O-acyltransferase (EC 2.3.1.51). Genes: GNT65_11145 (A0A6L7HY21)
  a 1-acyl-sn-glycero-3-phosphate + an acyl-CoA = a 1,2-diacyl-sn-glycero-3-phosphate + CoA [RHEA:19709]
Step 3 of 3: phosphatidate cytidylyltransferase (EC 2.7.7.41). Genes: GNT65_06250 (A0A6L7HVC3)
  a 1,2-diacyl-sn-glycero-3-phosphate + CTP + H(+) = a CDP-1,2-diacyl-sn-glycerol + diphosphate [RHEA:16229]
